A KEGG organism pathway
Organism: Haemophilus parahaemolyticus (Prokaryotes > Bacteria > other Gammaproteobacteria > Haemophilus)
Derived from the reference map by orthology, which does not show that the pathway is active here.

Reactions:
  L-Glutamate => L-Glutamyl 5-phosphate. ATP + L-Glutamate <=> ADP + L-Glutamyl 5-phosphate (R00239, EC 2.7.2.11). Catalysed by glutamate 5-kinase: proB (E5Q53_02075).
  L-Glutamyl 5-phosphate => L-Glutamate 5-semialdehyde. L-Glutamate 5-semialdehyde + Orthophosphate + NADP+ <=> L-Glutamyl 5-phosphate + NADPH + H+ (R03313, EC 1.2.1.41). Catalysed by glutamate-5-semialdehyde dehydrogenase: proA (E5Q53_07005).

Name of this pathway: Carbapenem biosynthesis - Haemophilus parahaemolyticus
KEGG pathway hpaa00332
Class: Metabolism > Biosynthesis of other secondary metabolites

Carbapenems are broad-spectrum beta-lactam antibiotics, which are often considered as the antibiotics of last resort. A naturally occurring carbapenem, thienamycin, was first discovered in Streptomyces cattleya. This diagram shows how a simple carbapenem, carbapenem-3-carboxylate, is synthesized from malonyl-CoA and pyrroline-5-carboxylate. For structurally complex carbapenems, such as thienamycin, olivanic acid, epi-thienamycin and carbapenems of the OA-6129 group, uncertainty remains about the mechanism and timing for the inversion of the C-5 carbapenam bridgehead, the desaturation of the C-2/C-3 bond and the attachment of the C-2 and C-6 side chains.
